Propanoate metabolism in Staphylococcus pettenkoferi VCU012
Subsystem of AGORA2 Staphylococcus pettenkoferi VCU012, a genome-scale metabolic model of Staphylococcus pettenkoferi VCU012, version 2.01. It holds 9 reactions and 10 genes.

- 2-Hydroxybutyrate + NAD+ <=> 2-Oxobutanoate + H+ + NADH in the cytosol. 2-Hydroxybutyrate:NAD+ Oxidoreductase (EC 1.1.1.27), encoded by g.28242.CDS.268 or g.28242.CDS.2136.
- Acetoacetate + ATP + CoA => Acetoacetyl-CoA + AMP + Diphosphate in the cytosol. Acetoacetyl Coenzyme A:Acetate Coa-Transferase (EC 6.2.1.16), encoded by g.28242.CDS.1615 and unknown gene.
- H2O + (S)-methylmalonyl-CoA(5-) <=> Methylmalonate + CoA + H+ in the cytosol. (S)-Methylmalonyl-CoA hydrolase, encoded by g.28242.CDS.1962.
- CoA + 3-oxopropanoate + NADP+ <=> H+ + Malonyl-CoA + NADPH in the cytosol. 3-Oxopropanoate:NADP+ oxidoreductase (decarboxylating, CoA-acetylating), encoded by g.28242.CDS.1786.
- Malonyl-CoA + Pyruvate <=> Acetyl-CoA + Oxaloacetate in the cytosol. Malonyl CoA pyruvate carboxytransferase, encoded by g.28242.CDS.1949.
- (S)-methylmalonyl-CoA(5-) + Pyruvate <=> Oxaloacetate + Propanoyl-CoA in the cytosol. S 2 Methyl 3 oxopropanoyl CoA pyruvate carboxyltransferase, encoded by g.28242.CDS.1949.
- phosphate + Propanoyl-CoA => CoA + Propanoyl phosphate in the cytosol. Phosphate acetyltransferase (EC 2.3.1.8), encoded by g.28242.CDS.1482.
- ADP + Propanoyl phosphate <=> ATP + Propionate in the cytosol. Propionate kinase (EC 2.7.2.1), encoded by g.28242.CDS.760.
- ATP + CoA + Propionate => ADP + phosphate + Propanoyl-CoA in the cytosol. Acetate Coenzyme A Ligase (ADP-Forming) (EC 6.2.1.13), encoded by unknown gene and (g.28242.CDS.226 or g.28242.CDS.86).